Pathway: Cholesterol metabolism - Papio anubis (olive baboon)
KEGG pathway panu04979
Organism: Papio anubis (olive baboon) (Eukaryotes > Animals > Mammals > Primates)
The steps and any description are KEGG's general ones. This genome's genes are matched to them by orthology.
Class: Organismal Systems > Digestive system

Cholesterol is an essential component of mammalian cell membranes as well as a precursor of bile acids, vitamin D and steroid hormones. Cholesterol homeostasis in humans is regulated by well-balanced mechanisms of intestinal uptake, endogenous synthesis, transport in lipoprotein particles, and biliary excretion. Its abnormal metabolism can lead to increased risk for various endocrine disorders and cardiovascular diseases.

Interactions and regulation (reference wiring, genes placed by orthology)
* Key: -> activation, -| inhibition, => induced expression, =| repressed expression, --- binding, -+- dissociation, ..> indirect effect, -/- lost interaction, ... state change.
* APOC2 -> LPL
* ABCA1 --- APOA1
* APOA1 -> LCAT
* APOC1 -> LCAT
* APOH -> LPL
* ANGPTL8 -> ANGPTL3/ANGPTL4
* ANGPTL3/ANGPTL4 -| LPL
* APOA1 --- ABCA1
* APOC1 -| CETP
* APOB --- SORT1; LDLR
* PCSK9 -| LDLR (binding/association)
* LDLRAP1 --- LDLR
* APOE --- LRP1/LRP2
* LRPAP1 -| LRP1/LRP2
* MYLIP ubiquitinates LDLR
* NPC1 --- OSBPL5
* VDAC1/VDAC2/VDAC3 --- TSPO2/TSPO
* TSPO2/TSPO --- VDAC1/VDAC2/VDAC3
* VDAC1/VDAC2/VDAC3 --- STAR
* SORT1 --- APOB

Genes
* CYP27A1 (100999256): sterol 26-hydroxylase, mitochondrial [K00488; EC 1.14.15.15]
* CYP7A1 (101004221): cytochrome P450 7A1 [K00489; EC 1.14.14.23]
* SOAT1 (100998458): sterol O-acyltransferase 1 isoform X1 [K00637; EC 2.3.1.26]
* SOAT2 (101012402): sterol O-acyltransferase 2 isoform X2 [K00637; EC 2.3.1.26]
* LCAT (100126664): phosphatidylcholine-sterol acyltransferase precursor [K00650; EC 2.3.1.43]
* LIPA (101023301): lysosomal acid lipase/cholesteryl ester hydrolase [K01052; EC 3.1.1.13]
* LPL (100126663): lipoprotein lipase precursor [K01059; EC 3.1.1.34]
* APOE (101021396): apolipoprotein E [K04524]
* LRP1 (101006451): low-density lipoprotein receptor-related protein 1 (alpha-2-macroglobulin receptor) [K04550]
* ABCA1 (100997056): ATP-binding cassette, subfamily A (ABC1), member 1 [K05641]
* ABCB11 (101008668): ATP-binding cassette, subfamily B (MDR/TAP), member 11 [K05664]
* ABCG5 (101016850): ATP-binding cassette, subfamily G (WHITE), member 5 (sterolin 1) [K05683]
* ABCG8 (101011017): ATP-binding cassette, subfamily G (WHITE), member 8 (sterolin 2) [K05684]
* TSPO2 (101020668): translocator protein 2 isoform X1 [K05770]
* TSPO (101025066): translocator protein isoform X2 [K05770]
* VDAC1 (101020566): voltage-dependent anion-selective channel protein 1 [K05862]
* VAPA (101021009): vesicle-associated membrane protein-associated protein A [K06096]
* LRP2 (101010520): low density lipoprotein-related protein 2 [K06233]
* CD36 (101019590): platelet glycoprotein 4 [K06259]
* APOA1 (100126737): apolipoprotein A-I precursor [K08757]
* APOA2 (101004850): apolipoprotein A-II [K08758]
* APOC3 (101002191): apolipoprotein C-III [K08759]
* APOA4 (100126709): apolipoprotein A-IV [K08760]
* PLTP (101005760): phospholipid transfer protein [K08761]
* ANGPTL4 (101024665): angiopoietin-like 4 [K08767]
* LPA (101006948): apolipoprotein(a) isoform X1 [K09644; EC 3.4.21.-]
* MYLIP (101010813): E3 ubiquitin-protein ligase MYLIP isoform X2 [K10637; EC 2.3.2.27]
* VAPB (101012391): vesicle-associated membrane protein-associated protein B/C isoform X1 [K10707]
* NPC1 (101004777): Niemann-Pick C1 protein [K12385]
* SORT1 (101006123): sortilin [K12388]
* LDLR (101016912): low-density lipoprotein receptor [K12473]
* LDLRAP1 (101002864): low density lipoprotein receptor adapter protein 1 isoform X3 [K12474]
* PCSK9 (101003198): proprotein convertase subtilisin/kexin type 9 isoform X1 [K13050; EC 3.4.21.-]
* NPC2 (101013814): Niemann-Pick C2 protein [K13443]
* SCARB1 (101019088): scavenger receptor class B member 1 isoform X2 [K13885]
* NCEH1 (101015204): neutral cholesterol ester hydrolase 1 isoform X1 [K14349; EC 3.1.1.-]
* APOB (101024734): apolipoprotein B-100 [K14462]
* VDAC2 (101009552): voltage-dependent anion-selective channel protein 2 isoform X1 [K15040]
* VDAC3 (101019427): voltage-dependent anion-selective channel protein 3 isoform X2 [K15041]
* CETP (101000494): cholesteryl ester transfer protein [K16835]
* STAR (100999832): steroidogenic acute regulatory protein, mitochondrial [K16931]
* APOH (101015444): beta-2-glycoprotein 1 [K17305]
* OSBPL5 (101009142): oxysterol-binding protein-related protein 5 [K20464]
* 101023172: hepatic triacylglycerol lipase [K22283; EC 3.1.1.3]
* 116272433: LOW QUALITY PROTEIN: hepatic triacylglycerol lipase-like [K22283; EC 3.1.1.3]
* LIPG (101012349): endothelial lipase isoform X1 [K22284; EC 3.1.1.3]
* APOC1 (101022473): apolipoprotein C-I [K22286]
* APOC2 (101021046): apolipoprotein C-II [K22287]
* ANGPTL3 (101021068): angiopoietin-like 3 [K22288]
* ANGPTL8 (101006287): angiopoietin-like 8 [K22289]
* LRPAP1 (100997848): alpha-2-macroglobulin receptor-associated protein [K22290]
